KBase model GCF_000217995.1: Carbon fixation in photosynthetic organisms
Organism: Methanosalsum zhilinae DSM 4017
3 reactions and 2 genes.
The model file names no subsystems; reactions are grouped by the subsystem or pathway that their identifiers have in BiGG, VMH, KEGG or MetaCyc, so a group may be only a fragment of its pathway.

1. Sedoheptulose 1,7-bisphosphate D-glyceraldehyde-3-phosphate-lyase, EC 4.1.2.-, 4.1.2.13
   Sedoheptulose 1,7-bisphosphate ⇌ Glycerone-phosphate + D-Erythrose4-phosphate  (cytosol)
   Genes: MZHIL_RS09380

2. 3-phospho-D-glycerate carboxy-lyase (dimerizing; D-ribulose-1,5-bisphosphate-forming), EC 4.1.1.39
   H2O + CO2 + D-Ribulose 1,5-bisphosphate ⇌ 2 H+ + 2 3-Phosphoglycerate  (cytosol)
   Genes: MZHIL_RS01355

3. D-fructose-6-phosphate D-erythrose-4-phosphate-lyase (adding phosphate; acetyl-phosphate-forming), EC 4.1.2.22
   Phosphate + D-fructose-6-phosphate → H2O + Acetylphosphate + D-Erythrose4-phosphate  (cytosol)

Genes: MZHIL_RS09380, MZHIL_RS01355